Organism: Hymenobacter swuensis DY53. Proteins placed by automatic annotation (unreviewed entries).

Sub-pathway: phenylpyruvate from prephenate
Step 1 of 1: prephenate dehydratase (EC 4.2.1.51). Genes: Hsw_4150 (W8FDH3)
  prephenate + H(+) = 3-phenylpyruvate + CO2 + H2O [RHEA:21648]

Pathway: L-phenylalanine biosynthesis (amino-acid biosynthesis) in Hymenobacter swuensis DY53.
